One subsystem of AGORA2 Peptoniphilus phoceensis SIT15, a genome-scale metabolic model of Peptoniphilus phoceensis SIT15, version 2.01: 22 reactions and 11 genes.
Reactions are grouped by the subsystem they have in other AGORA2 strains.

1. Carbamoyl-Phosphate Synthase (Glutamine-Hydrolysing), EC 6.3.5.5
   2 ATP + L-glutamine + H2O + Bicarbonate -> 2 ADP + Carbamoyl phosphate + L-glutamate + 2 H+ + phosphate  (cytoplasm)
   Genes: BN3657_RS07675

2. aspartate carbamoyltransferase, EC 2.1.3.2
   L-aspartate + Carbamoyl phosphate -> N-Carbamoyl-L-aspartate + H+ + phosphate  (cytoplasm)
   Genes: BN3657_RS04790 or BN3657_RS04795

3. Dihydroorotase, EC 3.5.2.3
   (S)-dihydroorotate + H2O <-> N-Carbamoyl-L-aspartate + H+  (cytoplasm)
   Genes: BN3657_RS05585

4. CTP Synthase (Glutamine), EC 6.3.4.2
   ATP + L-glutamine + H2O + UTP -> ADP + CTP + L-glutamate + 2 H+ + phosphate  (cytoplasm)
   Genes: BN3657_RS02115

5. dihydoorotic acid dehydrogenase NAD
   (S)-dihydroorotate + NAD+ <-> H+ + NADH + Orotate  (cytoplasm)
   Genes: BN3657_RS04800 or BN3657_RS04805

6. Orotidine-5-phosphate pyrophosphate phosphoribosyltransferase, EC 2.4.2.10
   Orotate + 5-Phospho-alpha-D-ribose 1-diphosphate -> Orotidine 5-phosphate + Diphosphate  (cytoplasm)
   Genes: BN3657_RS07635

7. Orotidine-5-Phosphate Decarboxylase, EC 4.1.1.23
   H+ + Orotidine 5-phosphate -> CO2 + UMP  (cytoplasm)
   Genes: BN3657_RS07640

8. Uridine Kinase (ATP:Uridine), EC 2.7.1.213, 2.7.1.48
   ATP + Uridine -> ADP + H+ + UMP  (cytoplasm)
   Genes: BN3657_RS01150

9. cytidine kinase (dCTP:Cytidine), EC 2.7.1.48
   Cytidine + dCTP -> CMP + dCDP + H+  (cytoplasm)
   Genes: BN3657_RS01150

10. cytidine kinase (dUTP:Cytidine), EC 2.7.1.48
   Cytidine + dUTP -> CMP + dUDP + H+  (cytoplasm)
   Genes: BN3657_RS01150

11. cytidine kinase (dATP:Cytidine), EC 2.7.1.48
   Cytidine + dATP -> CMP + dADP + H+  (cytoplasm)
   Genes: BN3657_RS01150

12. cytidine kinase (dGTP:Cytidine), EC 2.7.1.48
   Cytidine + dGTP -> CMP + dGDP + H+  (cytoplasm)
   Genes: BN3657_RS01150

13. cytidine kinase (dTTP:Cytidine), EC 2.7.1.48
   Cytidine + dTTP -> CMP + dTDP + H+  (cytoplasm)
   Genes: BN3657_RS01150

14. uridine kinase (GTP:Uridine), EC 2.7.1.48
   GTP + Uridine -> GDP + H+ + UMP  (cytoplasm)
   Genes: BN3657_RS01150

15. uridine kinase (ITP:Uridine), EC 2.7.1.48
   ITP(3-) + Uridine -> H+ + IDP(3-) + UMP  (cytoplasm)
   Genes: BN3657_RS01150

16. uridine kinase (UTP:Uridine), EC 2.7.1.48
   Uridine + UTP -> H+ + UDP + UMP  (cytoplasm)
   Genes: BN3657_RS01150

17. uridine kinase (dCTP:Uridine), EC 2.7.1.48
   dCTP + Uridine -> dCDP + H+ + UMP  (cytoplasm)
   Genes: BN3657_RS01150

18. uridine kinase (dUTP:Uridine), EC 2.7.1.48
   dUTP + Uridine -> dUDP + H+ + UMP  (cytoplasm)
   Genes: BN3657_RS01150

19. uridine kinase (dATP:Uridine), EC 2.7.1.48
   dATP + Uridine -> dADP + H+ + UMP  (cytoplasm)
   Genes: BN3657_RS01150

20. uridine kinase (dGTP:Uridine), EC 2.7.1.48
   dGTP + Uridine -> dGDP + H+ + UMP  (cytoplasm)
   Genes: BN3657_RS01150

21. uridine kinase (dTTP:Uridine), EC 2.7.1.48
   dTTP + Uridine -> dTDP + H+ + UMP  (cytoplasm)
   Genes: BN3657_RS01150

22. yUMP synthetase, EC 4.2.1.70
   alpha-D-Ribose 5-phosphate + uracil <-> H2O + Pseudouridine 5-phosphate  (cytoplasm)
   Genes: BN3657_RS06130

Subsystem: Pyrimidine synthesis